Gut microbiome atlas model msp_0495: Pentose phosphate pathway
Organism: unclassified Prevotellaceae (metagenomic species pangenome msp_0495)
15 reactions.
The model file names no subsystems; reactions are grouped by the subsystem or pathway that their identifiers have in BiGG, VMH, KEGG or MetaCyc, so a group may be only a fragment of its pathway.

1. ATP:D-ribose 5-phosphotransferase (rxn00772), EC 2.7.1.15
   ATP + D-Ribose => ADP + ribose-5-phosphate  (cytosol)

2. ATP:D-ribose-5-phosphate pyrophosphotransferase (rxn00770), EC 2.7.6.1
   ATP + ribose-5-phosphate => AMP + PRPP  (cytosol)

3. D-Ribose-5-phosphate ketol-isomerase (rxn00777), EC 5.3.1.6
   ribose-5-phosphate <=> D-Ribulose5-phosphate  (cytosol)

4. D-Ribulose-5-phosphate 3-epimerase (rxn01116), EC 5.1.3.1
   D-Ribulose5-phosphate <=> D-Xylulose5-phosphate  (cytosol)

5. D-arabino-3-Hexulose 6-phosphate formaldehyde-lyase (rxn03643), EC 4.1.2.-
   Formaldehyde + D-Ribulose5-phosphate => D-arabino-6-Phospho-hex-3-ulose  (cytosol)

6. D-Ribose 1,5-phosphomutase (rxn00778), EC 5.4.2.2, 5.4.2.7
   Ribose 1-phosphate <=> ribose-5-phosphate  (cytosol)

7. 2-Deoxy-D-ribose-5-phosphate acetaldehyde-lyase (rxn00784), EC 4.1.2.4
   deoxyribose-5-phosphate <=> Acetaldehyde + Glyceraldehyde3-phosphate  (cytosol)

8. Sedoheptulose-7-phosphate:D-glyceraldehyde-3-phosphate (rxn01200), EC 2.2.1.1
   Glyceraldehyde3-phosphate + Sedoheptulose7-phosphate => ribose-5-phosphate + D-Xylulose5-phosphate  (cytosol)

9. Sedoheptulose-7-phosphate:D-glyceraldehyde-3-phosphate (rxn01333), EC 2.2.1.2
   Glyceraldehyde3-phosphate + Sedoheptulose7-phosphate <=> D-fructose-6-phosphate + D-Erythrose4-phosphate  (cytosol)

10. 2-dehydro-3-deoxy-D-gluconate-6-phosphate (rxn03884), EC 4.1.2.14
   2-Keto-3-deoxy-6-phosphogluconate <=> Pyruvate + Glyceraldehyde3-phosphate  (cytosol)

11. beta-D-Glucose:NAD+ 1-oxoreductase (rxn01108), EC 1.1.1.47
   NAD + beta-D-Glucose <=> NADH + H+ + Gluconolactone  (cytosol)

12. beta-D-Glucose:NADP+ 1-oxoreductase (rxn01109), EC 1.1.1.47
   NADP + beta-D-Glucose <=> NADPH + H+ + Gluconolactone  (cytosol)

13. ATP:2-dehydro-3-deoxy-D-gluconate 6-phosphotransferase (rxn01123), EC 2.7.1.45
   ATP + 2-keto-3-deoxygluconate => ADP + 2-Keto-3-deoxy-6-phosphogluconate  (cytosol)

14. Deoxyribokinase (rxn01987), EC 2.7.1.15
   ADP + deoxyribose-5-phosphate <=> ATP + Thyminose  (cytosol)

15. glycerate kinase (rxn08647), EC 2.7.1.31
   ATP + Glycerate => ADP + 2-Phospho-D-glycerate  (cytosol)